Methionine Metabolism in Jannaschia seosinensis CECT 7799
Subsystem of EMBL GEMs Jannaschia seosinensis CECT 7799, a genome-scale metabolic model of Jannaschia seosinensis CECT 7799. It holds 17 reactions and 15 genes.
The model file names no subsystems; reactions are grouped by the subsystem or pathway that their identifiers have in BiGG, VMH, KEGG or MetaCyc, so a group may be only a fragment of its pathway.

reaction | equation | compartment | EC | gene rule | PMID
HSERTA: Homoserine O trans acetylase | Acetyl-CoA + L-Homoserine <=> CoA + O Acetyl L homoserine | cytosol | 2.3.1.31 | WP_055662888.1 or WP_055663570.1 | -
AHSERL2: O acetylhomoserine  thiol  lyase | Hydrogen sulfide + O Acetyl L homoserine => Acetate + H+ + L-Homocysteine | cytosol | 2.5.1.49 | WP_055662888.1 or WP_055664510.1 | -
AHCi: Adenosylhomocysteinase | S-Adenosyl-L-homocysteine + H2O <=> Adenosine + L-Homocysteine | cytosol | 3.3.1.1 | WP_055663098.1 | -
METS: Methionine synthase | 5-Methyltetrahydrofolate + L-Homocysteine => H+ + L-Methionine + 5,6,7,8-Tetrahydrofolate | cytosol | 2.1.1.13 | WP_055662473.1 or WP_055663346.1 | -
METAT: Methionine adenosyltransferase | ATP + H2O + L-Methionine => S-Adenosyl-L-methionine + Phosphate + Diphosphate | cytosol | 2.5.1.6 | WP_055661838.1 | -
CYTOM: Cytosine 5 methyltransferase | S-Adenosyl-L-methionine + Cytosine <=> S-Adenosyl-L-homocysteine + H+ + 5-Methylcytosine | cytosol | 2.1.1.37 | WP_083480455.1 | -
METGL: Methionine g lyase | H2O + L-Methionine => 2-Oxobutanoate + Ammonium + Methanethiol | cytosol | 4.4.1.11 | WP_055664510.1 | -
METOX1s: Methionine oxidation (spontaneous) | Hydrogen peroxide + L-Methionine => H2O + L-Methionine Sulfoxide | cytosol | - | none (spontaneous) | -
METSOXR1: L-methionine-S-oxide reductase | L-Methionine Sulfoxide + Reduced thioredoxin => H2O + L-Methionine + Oxidized thioredoxin | cytosol | 1.8.4.14 | WP_055663903.1 or (WP_055661800.1 and WP_055663084.1) or (WP_055661800.1 and WP_055664694.1) | -
METOX2s: Methionine oxidation 2 (spontaneous) | Hydrogen peroxide + L-Methionine => H2O + L-methionine-R-sulfoxide | cytosol | - | none (spontaneous) | -
METSOXR2: L-methionine-R-sulfoxide reductase | L-methionine-R-sulfoxide + Reduced thioredoxin => H2O + L-Methionine + Oxidized thioredoxin | cytosol | 1.8.4.14 | WP_055663903.1 or (WP_055663084.1 and WP_055663835.1) or (WP_055663835.1 and WP_055664694.1) | -
METB1: Metb1 | L-Cysteine + O Acetyl L homoserine => Acetate + L-Cystathionine + H+ | cytosol | 2.5.1.48 | WP_055664298.1 or WP_055664510.1 | -
CYSTL: Cystathionine b-lyase | L-Cystathionine + H2O => L-Homocysteine + Ammonium + Pyruvate | cytosol | 4.4.1.8 | WP_055663453.1 or WP_055664510.1 | -
HSST: Homoserine O-succinyltransferase | L-Homoserine + Succinyl-CoA => CoA + O-Succinyl-L-homoserine | cytosol | 2.3.1.46 | WP_055663570.1 | -
SHSL1: O-succinylhomoserine lyase (L-cysteine) | L-Cysteine + O-Succinyl-L-homoserine => L-Cystathionine + H+ + Succinate | cytosol | 2.5.1.48 | WP_055662888.1 or WP_055664298.1 or WP_055664510.1 | -
SHSL2r: O-succinylhomoserine lyase (H2S) | Hydrogen sulfide + O-Succinyl-L-homoserine => H+ + L-Homocysteine + Succinate | cytosol | 2.5.1.48 | WP_055662888.1 or WP_055664298.1 or WP_055664510.1 | -
SHSL4r: O succinylhomoserine lyase  elimination   reversible | H2O + O-Succinyl-L-homoserine => 2-Oxobutanoate + H+ + Ammonium + Succinate | cytosol | 4.2.99.9 | WP_055664298.1 or WP_055664510.1 | -